# Lipid metabolism > fatty acid biosynthesis > endoplasmic reticulum-localized fatty acid elongase (FAE) system > fatty acid elongation complex > condensing enzyme activities

Organism: Brachypodium distachyon
Source: MapMan bin assignment (PLAZA 5.0)

Lipid metabolism > fatty acid biosynthesis > endoplasmic reticulum-localized fatty acid elongase (FAE) system > fatty acid elongation complex > condensing enzyme activities > 3-ketoacyl-CoA synthase (KCS) (28):
- LOC100829634 (3-ketoacyl-CoA synthase 4)
- LOC100839002 (3-ketoacyl-CoA synthase 6)
- LOC100825428 (3-ketoacyl-CoA synthase 11)
- LOC100837378 (3-ketoacyl-CoA synthase 4)
- LOC100822993 (3-ketoacyl-CoA synthase 1)
- LOC100831254 (3-ketoacyl-CoA synthase 11)
- LOC100824744 (3-ketoacyl-CoA synthase 6)
- LOC100834973 (3-ketoacyl-CoA synthase 6)
- LOC100844547 (3-ketoacyl-CoA synthase 11)
- LOC100833590 (3-ketoacyl-CoA synthase 1)
- LOC100836571 (3-ketoacyl-CoA synthase 12)
- LOC100839187 (3-ketoacyl-CoA synthase 6)
- LOC100839378 (3-ketoacyl-CoA synthase 6)
- LOC100827753 (3-ketoacyl-CoA synthase 5)
- LOC100833827 (3-ketoacyl-CoA synthase 10)
- LOC100835305 (3-ketoacyl-CoA synthase 6)
- LOC100823814 (3-ketoacyl-CoA synthase 20)
- LOC100838880 (3-ketoacyl-CoA synthase 6-like)
- LOC100839678 (3-ketoacyl-CoA synthase 6)
- LOC100831069 (3-ketoacyl-CoA synthase 12)
- LOC100824293 (3-ketoacyl-CoA synthase 12)
- LOC100841667 (3-ketoacyl-CoA synthase 6)
- LOC100826902 (3-ketoacyl-CoA synthase 6)
- LOC100835770 (3-ketoacyl-CoA synthase 11)
- LOC100843954 (3-ketoacyl-CoA synthase 11)
- LOC100837673 (3-ketoacyl-CoA synthase 6)
- LOC100845622 (3-ketoacyl-CoA synthase 17)
- LOC104581701 (3-ketoacyl-CoA synthase 6-like)

Lipid metabolism > fatty acid biosynthesis > endoplasmic reticulum-localized fatty acid elongase (FAE) system > fatty acid elongation complex > condensing enzyme activities > condensing enzyme (ELO) (2):
LOC100832915 LOC104584344

Identifier: 5.1.6.1.4
Parent bin: Lipid metabolism > fatty acid biosynthesis > endoplasmic reticulum-localized fatty acid elongase (FAE) system > fatty acid elongation complex
Child terms with annotated genes: Lipid metabolism > fatty acid biosynthesis > endoplasmic reticulum-localized fatty acid elongase (FAE) system > fatty acid elongation complex > condensing enzyme activities > 3-ketoacyl-CoA synthase (KCS) (28); Lipid metabolism > fatty acid biosynthesis > endoplasmic reticulum-localized fatty acid elongase (FAE) system > fatty acid elongation complex > condensing enzyme activities > condensing enzyme (ELO) (2)
